Lipid metabolism > lipid degradation > phospholipase activities > phospholipase D activities
Aegilops tauschii, MapMan bin assignment (PLAZA 5.0)

Identifier: 5.7.2.4
Parent bin: Lipid metabolism > lipid degradation > phospholipase activities
Child terms with annotated genes: Lipid metabolism > lipid degradation > phospholipase activities > phospholipase D activities > phospholipase D (PLD-alpha) (8); Lipid metabolism > lipid degradation > phospholipase activities > phospholipase D activities > phospholipase D (PLD-beta/gamma) (2); Lipid metabolism > lipid degradation > phospholipase activities > phospholipase D activities > phospholipase D (PLD-epsilon) (1); Lipid metabolism > lipid degradation > phospholipase activities > phospholipase D activities > phospholipase D (PLD-zeta) (1)

Lipid metabolism > lipid degradation > phospholipase activities > phospholipase D activities > phospholipase D (PLD-alpha) (8):
AET1Gv20074600, AET1Gv20286400, AET1Gv20899000, AET3Gv20283800, AET4Gv20854700, AET7Gv20923400, AET7Gv21313200, AET7Gv21313300

Lipid metabolism > lipid degradation > phospholipase activities > phospholipase D activities > phospholipase D (PLD-beta/gamma) (2):
- AET1Gv20483200
- AET4Gv20817500

Lipid metabolism > lipid degradation > phospholipase activities > phospholipase D activities > phospholipase D (PLD-epsilon) (1):
AET5Gv20540300

Lipid metabolism > lipid degradation > phospholipase activities > phospholipase D activities > phospholipase D (PLD-zeta) (1):
- AET1Gv20565300
